Ngfr
Organism: Rattus norvegicus
Protein name: Tumor necrosis factor receptor superfamily member 16

Ligands in cell-cell communication lists:
- Bdnf (Neurotrophic factor BDNF precursor form): listed by ConnectomeDB2025; inferred from the human pair; PMID 15930396, 2157470
- Ngf (Beta-nerve growth factor): listed by ConnectomeDB2025; inferred from the human pair; PMID 14985763, 2157470
- Ntf3 (Neurotrophin-3): listed by ConnectomeDB2025; inferred from the human pair; PMID 27434667
- Ntf4 (Neurotrophin-4): listed by ConnectomeDB2025; inferred from the human pair; PMID 7541633